Pathway: RNA polymerase - Singulisphaera acidiphila
KEGG pathway saci03020
Organism: Singulisphaera acidiphila (Prokaryotes > Bacteria > Planctomycetota > Singulisphaera)
Genes are placed on KEGG's reference pathway by orthology. The organism may not use every step.
Class: Genetic Information Processing > Transcription

[Genes]
Sinac_0501: DNA-directed RNA polymerase, beta subunit [K03043; EC 2.7.7.6]
Sinac_0499: DNA-directed RNA polymerase, beta'' subunit, predominant form [K03046; EC 2.7.7.6]
Sinac_5630: DNA-directed RNA polymerase, alpha subunit/40 kD subunit [K03040; EC 2.7.7.6]
Sinac_0460: DNA-directed RNA polymerase, alpha subunit [K03040; EC 2.7.7.6]
Sinac_1493: RNA polymerase Rpb6 [K03060; EC 2.7.7.6]
